Organism: Pelistega ratti. Proteins placed by automatic annotation (unreviewed entries).

Sub-pathway: phosphatidylethanolamine from CDP-diacylglycerol
Step 2 of 2: phosphatidylserine decarboxylase (EC 4.1.1.65). Genes: psd (F9B74_02895, A0A6L9Y506)
  a 1,2-diacyl-sn-glycero-3-phospho-L-serine + H(+) = a 1,2-diacyl-sn-glycero-3-phosphoethanolamine + CO2 [RHEA:20828]

Pathway: phosphatidylethanolamine biosynthesis (phospholipid metabolism) in Pelistega ratti.
